# Phytohormone action > brassinosteroid > perception and signal transduction

Organism: Carica papaya
Source: MapMan bin assignment (PLAZA 5.0)

Phytohormone action > brassinosteroid > perception and signal transduction > receptor complex (12):
Cpa.g.c31534, Cpa.g.sc56.77, Cpa.g.sc112.96, Cpa.g.sc12.56, Cpa.g.sc220.14, Cpa.g.sc6.418, Cpa.g.sc74.41, Cpa.g.sc2.117, Cpa.g.sc49.5, Cpa.g.sc72.20, Cpa.g.sc18.242, Cpa.g.sc66.123

Phytohormone action > brassinosteroid > perception and signal transduction > protein phosphatase (BSU/BSL) (3):
- Cpa.g.sc103.18
- Cpa.g.sc103.16
- Cpa.g.sc9.147

Phytohormone action > brassinosteroid > perception and signal transduction > protein kinase (BIN2) (1):
Cpa.g.sc52.160

Phytohormone action > brassinosteroid > perception and signal transduction > transcription factor (BES/BZR) (3):
Cpa.g.sc77.48, Cpa.g.sc64.55, Cpa.g.c40990

Phytohormone action > brassinosteroid > perception and signal transduction > scaffold protein (TTL) (2):
Cpa.g.sc97.97, Cpa.g.sc209.34

Identifier: 11.3.2
Parent bin: Phytohormone action > brassinosteroid
Child terms with annotated genes: Phytohormone action > brassinosteroid > perception and signal transduction > receptor complex (12); Phytohormone action > brassinosteroid > perception and signal transduction > protein phosphatase (BSU/BSL) (3); Phytohormone action > brassinosteroid > perception and signal transduction > protein kinase (BIN2) (1); Phytohormone action > brassinosteroid > perception and signal transduction > transcription factor (BES/BZR) (3); Phytohormone action > brassinosteroid > perception and signal transduction > scaffold protein (TTL) (2)
